Aminosugar metabolism in Photobacterium phosphoreum
Subsystem of Photobacterium_phosphoreum_MAG_01_testmultiplegenomes (TheMEMOLab/SalmonMicrobialGenomeAtlas_SMGA), a genome-scale metabolic model of Photobacterium phosphoreum. It holds 5 reactions and 5 genes.

1. Hexosaminidase, EC 3.2.1.52
   N,N-diacetylchitobiose + H2O <=> 2 N-acetyl-D-glucosamine  (cytosol)
   Genes: Photobacterium_phosphoreum_MAG_01__testmultiplegenomes.RAST.CDS.1200

2. Glutamine-Fructose-6-Phosphate Transaminase, EC 2.6.1.16
   D-Fructose 6-phosphate + L-glutamine => D-Glucosamine 6-phosphate + L-glutamate  (cytosol)
   Genes: Photobacterium_phosphoreum_MAG_01__testmultiplegenomes.RAST.CDS.897

3. UDP-N-Acetylglucosamine Diphosphorylase, EC 2.7.7.23
   N-Acetyl-D-glucosamine 1-phosphate + H+ + UTP => Diphosphate + UDP-N-acetyl-alpha-D-glucosamine(2-)  (cytosol)
   Genes: (Photobacterium_phosphoreum_MAG_01__testmultiplegenomes.RAST.CDS.895 or Photobacterium_phosphoreum_MAG_01__testmultiplegenomes.RAST.CDS.1048) and (Photobacterium_phosphoreum_MAG_01__testmultiplegenomes.RAST.CDS.895 or Photobacterium_phosphoreum_MAG_01__testmultiplegenomes.RAST.CDS.1048)

4. UDP-N-acetylglucosamine acyltransferase, EC 2.3.1.129
   (R)-3-Hydroxytetradecanoyl-[acyl-carrier protein] + UDP-N-acetyl-alpha-D-glucosamine(2-) <=> acyl carrier protein + UDP-3-O-(3-hydroxytetradecanoyl)-N-acetylglucosamine  (cytosol)
   Genes: Photobacterium_phosphoreum_MAG_01__testmultiplegenomes.RAST.CDS.530

5. UDP-N-acetylglucosamine 1-carboxyvinyltransferase (EC 2.5.1.7)
   Phosphoenolpyruvate + UDP-N-acetyl-alpha-D-glucosamine(2-) <=> phosphate + UDP-N-acetyl-3-O-(1-carboxyvinyl)-D-glucosamine  (cytosol)

Genes: Photobacterium_phosphoreum_MAG_01__testmultiplegenomes.RAST.CDS.1200, Photobacterium_phosphoreum_MAG_01__testmultiplegenomes.RAST.CDS.897, Photobacterium_phosphoreum_MAG_01__testmultiplegenomes.RAST.CDS.530, Photobacterium_phosphoreum_MAG_01__testmultiplegenomes.RAST.CDS.895, Photobacterium_phosphoreum_MAG_01__testmultiplegenomes.RAST.CDS.1048